Phosphatidylglycerol biosynthesis in Enterococcus florum

Class: Phospholipid metabolism. Proteins placed by automatic annotation (unreviewed entries).

Sub-pathway: phosphatidylglycerol from CDP-diacylglycerol
Step 1 of 2: CDP-diacylglycerol--glycerol-3-phosphate 1-phosphatidyltransferase (EC 2.7.8.5). Genes: pgsA (NRIC_20830, A0A4P5PEV7)
  a CDP-1,2-diacyl-sn-glycerol + sn-glycerol 3-phosphate = a 1,2-diacyl-sn-glycero-3-phospho-(1'-sn-glycero-3'-phosphate) + CMP + H(+) [RHEA:12593]
